# Cell cycle organisation > organellar DNA replication > single-stranded DNA (ssDNA) maintenance > ssDNA-binding protein (SSB)

Organism: Brassica napus
Source: MapMan bin assignment (PLAZA 5.0)

Genes assigned to this bin (6):
- A05p31040
- A01p35860
- A09p28170
- C01p45650
- C09p35700
- C05p47020

Identifier: 13.5.5.1
Parent bin: Cell cycle organisation > organellar DNA replication > single-stranded DNA (ssDNA) maintenance
